EMBL GEMs Pseudomonas marincola JCM 14761: Glycolysis / Gluconeogenesis
Organism: Pseudomonas marincola JCM 14761
13 reactions and 23 genes.
The model file names no subsystems; reactions are grouped by the subsystem or pathway that their identifiers have in BiGG, VMH, KEGG or MetaCyc, so a group may be only a fragment of its pathway.

reaction | equation | compartment | EC | gene rule | PMID
ALCD2y: Alcohol dehydrogenase (ethanol, NADP) | Ethanol + NADP+ ⇌ Acetaldehyde + H+ + NADPH | cytosol | 1.1.1.1, 1.1.1.184, 1.1.1.2 | WP_090509388.1 or WP_090514744.1 | -
ENO: Enolase | D-Glycerate 2-phosphate ⇌ H2O + Phosphoenolpyruvate | cytosol | 4.2.1.11 | WP_090508888.1 | -
PYK: Pyruvate kinase | ADP + H+ + Phosphoenolpyruvate → ATP + Pyruvate | cytosol | 2.7.1.40 | WP_069897790.1 or WP_090510187.1 or WP_090515250.1 | -
PDH: Pyruvate dehydrogenase | CoA + NAD+ + Pyruvate → Acetyl-CoA + CO2 + NADH | cytosol | 2.3.1.12 | (WP_069898331.1 and WP_090510253.1 and WP_090511034.1) or (WP_069898331.1 and WP_090510253.1 and WP_090512131.1) | -
PPS: Phosphoenolpyruvate synthase | ATP + H2O + Pyruvate → AMP + 2 H+ + Phosphoenolpyruvate + Phosphate | cytosol | 2.7.9.2 | WP_090509664.1 or WP_090512252.1 | -
FBA: Fructose-bisphosphate aldolase | D-Fructose 1,6-bisphosphate ⇌ Dihydroxyacetone phosphate + Glyceraldehyde 3-phosphate | cytosol | 4.1.2.13 | WP_090513731.1 | -
TPI: Triose-phosphate isomerase | Dihydroxyacetone phosphate ⇌ Glyceraldehyde 3-phosphate | cytosol | 5.3.1.1 | WP_090509755.1 | -
GAPD: Glyceraldehyde-3-phosphate dehydrogenase | Glyceraldehyde 3-phosphate + NAD+ + Phosphate ⇌ 3-Phospho-D-glyceroyl phosphate + H+ + NADH | cytosol | 1.2.1.59 | WP_069898831.1 or WP_069900451.1 | -
PGK: Phosphoglycerate kinase | 3-Phospho-D-glycerate + ATP ⇌ 3-Phospho-D-glyceroyl phosphate + ADP | cytosol | 2.7.2.3 | WP_090513737.1 | -
FBP: Fructose-bisphosphatase | D-Fructose 1,6-bisphosphate + H2O → D-Fructose 6-phosphate + Phosphate | cytosol | 3.1.3.11 | WP_069898415.1 | -
PGI: Glucose-6-phosphate isomerase | D-Glucose 6-phosphate ⇌ D-Fructose 6-phosphate | cytosol | 5.3.1.9 | WP_090515562.1 | -
HEX1: Hexokinase (D-glucose:ATP) | ATP + D-Glucose → ADP + D-Glucose 6-phosphate + H+ | cytosol | 2.7.1.2 | WP_090515307.1 | -
PGM: Phosphoglycerate mutase | D-Glycerate 2-phosphate ⇌ 3-Phospho-D-glycerate | cytosol | 5.4.2.12 | WP_090508522.1 or WP_090508636.1 or WP_090513861.1 | -

Genes: WP_090509388.1, WP_090514744.1, WP_090508888.1, WP_090513731.1, WP_069898415.1, WP_069898831.1, WP_069900451.1, WP_090515307.1, WP_069898331.1, WP_090510253.1, WP_090511034.1, WP_090512131.1, WP_090515562.1, WP_090513737.1, WP_090508522.1, WP_090508636.1, WP_090513861.1, WP_090509664.1, WP_090512252.1, WP_069897790.1, WP_090510187.1, WP_090515250.1, WP_090509755.1